Organism: Aegilops tauschii

Inferred computationally, by protein orthology, from the curated rice pathway; names of forms and residue numbers follow that pathway's proteins.

Steps (the source gives no order):

(1) trans-zeatin+UDP-D-glucose->trans-zeatin-9-N-glucoside+UDP
Equation: trans-zeatin + UDP-Glc => trans-zeatin-9-N-glucoside + UDP
Compartment: cytosol
Where:
  UDP-Glc = UDP-alpha-D-glucose(2-)
  trans-zeatin-9-N-glucoside = 9-(alpha-D-glucosyl)-trans-zeatin

(2) dihydrozeatin+UDP-D-glucose->dihydrozeatin-9-N-glucoside+UDP
Equation: dihydrozeatin + UDP-Glc => dihydrozeatin-9-N-glucoside + UDP
Compartment: cytosol
Where:
  dihydrozeatin-9-N-glucoside = 9-(alpha-D-glucosyl)dihydrozeatin

(3) isopentenyladenine+UDP-D-glucose->isopentenyladenine-9-N-glucoside+UDP
Equation: isopentenyladenine + UDP-Glc => isopentenyladenine-9-N-glucoside + UDP
Compartment: cytosol
Catalysed by: UDP glucosyltransferase, hexosyltransferase activity (EC 2.4.1)
Where:
  isopentenyladenine = N(6)-dimethylallyladenine
  isopentenyladenine-9-N-glucoside = 9-(alpha-D-glucosyl)-N(6)-isopentenyladenine
  UDP glucosyltransferase = any of LOC109770652, LOC109779844, AET4Gv20145000, Homologues of flavonol-3-O-glycoside-7-O-glucosyltransferase 1 (LOC_OS01G08090.1)
  Homologues of flavonol-3-O-glycoside-7-O-glucosyltransferase 1 (LOC_OS01G08090.1) = any of LOC109786512, LOC109787164, LOC109786511

(4) benzyladenine+UDP-D-glucose->benzyladenine-9-N-glucoside+UDP
Equation: benzyladenine + UDP-Glc => benzyladenine-9-N-glucoside + UDP
Compartment: cytosol
Where:
  benzyladenine = N-benzyladenine
  benzyladenine-9-N-glucoside = N-benzyl-9-(alpha-D-glucosyl)adenine

(5) kinetin+UDP-D-glucose->kinetin-9-N-glucoside+UDP
Equation: kinetin + UDP-Glc => kinetin-9-N-glucoside + UDP
Compartment: cytosol
Where:
  kinetin-9-N-glucoside = 9-(alpha-D-glucosyl)kinetin

(6) cis-zeatin+UDP-D-glucose->cis-zeatin-9-N-glucoside+UDP
Equation: cis-zeatin + UDP-Glc => cis-zeatin-9-N-glucoside + UDP
Compartment: cytosol
Where:
  cis-zeatin-9-N-glucoside = 9-(alpha-D-glucosyl)-cis-zeatin

Members (6): AET4Gv20145000, LOC109770652, LOC109779844, LOC109786511, LOC109786512, LOC109787164

Name of the pathway: Cytokinins 9-N-glucoside biosynthesis
Plant Reactome R-ATA-1119375; GO: cytokinin biosynthetic process (GO:0009691)

Parent pathway: Hormone signaling, transport, and metabolism